Organism: Staphylococcus argensis. Proteins placed by automatic annotation (unreviewed entries).

Sub-pathway: menaquinol from 1,4-dihydroxy-2-naphthoate
Step 1 of 2: 1,4-dihydroxy-2-naphthoate polyprenyltransferase (EC 2.5.1.74). Genes: menA (CD039_02585, A0A2K4FE64)
  an all-trans-polyprenyl diphosphate + 1,4-dihydroxy-2-naphthoate + H(+) = a 2-demethylmenaquinol + CO2 + diphosphate [RHEA:26478]
Step 2 of 2: demethylmenaquinone methyltransferase (EC 2.1.1.163). Genes: menG (CD039_04455, A0A2K4FF71)
  a 2-demethylmenaquinol + S-adenosyl-L-methionine = a menaquinol + S-adenosyl-L-homocysteine + H(+) [RHEA:42640]

Not placed at a step:
Member: 2-succinyl-5-enolpyruvyl-6-hydroxy-3-cyclohexene-1-carboxylic-acid synthase (EC 2.2.1.9). Genes: menD (CD039_02595, A0A2K4FE87)
  isochorismate + 2-oxoglutarate + H(+) = 5-enolpyruvoyl-6-hydroxy-2-succinyl-cyclohex-3-ene-1-carboxylate + CO2 [RHEA:25593]
Member: 2-succinyl-6-hydroxy-2,4-cyclohexadiene-1-carboxylate synthase (EC 4.2.99.20). Genes: menH (CD039_02600, A0A2K4FEF1)
  5-enolpyruvoyl-6-hydroxy-2-succinyl-cyclohex-3-ene-1-carboxylate = (1R,6R)-6-hydroxy-2-succinyl-cyclohexa-2,4-diene-1-carboxylate + pyruvate [RHEA:25597]
Member: 1,4-dihydroxy-2-naphthoyl-CoA synthase (EC 4.1.3.36). Genes: menB (CD039_02605, A0A2K4FE63)
  2-succinylbenzoyl-CoA + H(+) = 1,4-dihydroxy-2-naphthoyl-CoA + H2O [RHEA:26562]

Pathway: menaquinone biosynthesis (quinol/quinone metabolism) in Staphylococcus argensis.
